UMP biosynthesis via de novo pathway in Mesobacillus zeae

Class: Pyrimidine metabolism. Proteins placed by automatic annotation (unreviewed entries).

Sub-pathway: (S)-dihydroorotate from bicarbonate
Step 1 of 3: carbamoyl-phosphate synthase (glutamine-hydrolyzing) (EC 6.3.5.5); glutaminase (EC 3.5.1.2). Genes: carA (D1970_11680, A0A398B3J9), carA (D1970_03610, A0A398BL96)
  hydrogencarbonate + L-glutamine + 2 ATP + H2O = carbamoyl phosphate + L-glutamate + 2 ADP + phosphate + 2 H(+) [RHEA:18633]
  L-glutamine + H2O = L-glutamate + NH4(+) [RHEA:15889]
Step 1 of 3: carbamoyl-phosphate synthase (glutamine-hydrolyzing) (EC 6.3.5.5); carbamoyl-phosphate synthase (ammonia) (EC 6.3.4.16). Genes: carB (D1970_03615, A0A398BE69)
  hydrogencarbonate + L-glutamine + 2 ATP + H2O = carbamoyl phosphate + L-glutamate + 2 ADP + phosphate + 2 H(+) [RHEA:18633]
  hydrogencarbonate + NH4(+) + 2 ATP = carbamoyl phosphate + 2 ADP + phosphate + 2 H(+) [RHEA:18029]
Step 2 of 3: aspartate carbamoyltransferase (EC 2.1.3.2). Genes: pyrB (D1970_03600, A0A398BDG5)
  carbamoyl phosphate + L-aspartate = N-carbamoyl-L-aspartate + phosphate + H(+) [RHEA:20013]
Step 3 of 3: dihydroorotase (EC 3.5.2.3). Genes: pyrC (D1970_03605, A0A398BKN2)
  (S)-dihydroorotate + H2O = N-carbamoyl-L-aspartate + H(+) [RHEA:24296]

Sub-pathway: orotate from (S)-dihydroorotate (NAD(+) route)
Step 1 of 1: dihydroorotate dehydrogenase (NAD(+)) (EC 1.3.1.14). Genes: pyrD (D1970_03625, A0A398BCU2)
  (S)-dihydroorotate + NAD(+) = orotate + NADH + H(+) [RHEA:13513]
  (S)-dihydroorotate + A = orotate + AH2 [RHEA:18073]

Sub-pathway: UMP from orotate
Step 1 of 2: orotate phosphoribosyltransferase (EC 2.4.2.10). Genes: pyrE (D1970_03635, A0A398BDP1)
  orotidine 5'-phosphate + diphosphate = orotate + 5-phospho-alpha-D-ribose 1-diphosphate [RHEA:10380]
Step 2 of 2: orotidine-5'-phosphate decarboxylase (EC 4.1.1.23). Genes: pyrF (D1970_03630, A0A398BKK0)
  orotidine 5'-phosphate + H(+) = UMP + CO2 [RHEA:11596]

Not placed at a step:
Other members. Genes: pyrK (D1970_03620, A0A398BEW2)
